# Mrpl20
Organism: Rattus norvegicus (translated from human by orthology)
Evidence: text mining, prediction, high-throughput screens or automatic expansion of pathway diagrams; not curated as such by hand
Identifier: A6IUS6

Text-mined or predicted regulation:
A0A8I5ZMQ8 regulates transcription of Mrpl20 [PAZAR, DoRothEA confidence D; PMID 20219941]
E2f4 regulates transcription of Mrpl20 [ARACNe-GTEx, PAZAR, DoRothEA confidence D; PMID 21247883]
Ets1 regulates transcription of Mrpl20 [PAZAR, DoRothEA confidence D; PMID 20019798]
Hnf4a regulates transcription of Mrpl20 [PAZAR, DoRothEA confidence D; PMID 21646355]
Transcription factors without a cited paper, each regulates transcription of Mrpl20: A6JL60, Myc, Setdb1, Taf1 [ENCODE-proximal]; Foxp1 [HOCOMOCO, PAZAR, DoRothEA confidence C]; Nr2c2 [ENCODE-proximal, HOCOMOCO, ReMap, DoRothEA confidence C]